CDP-diacylglycerol biosynthesis in Propioniciclava coleopterorum

Class: Phospholipid metabolism. Proteins placed by automatic annotation (unreviewed entries).

Sub-pathway: CDP-diacylglycerol from sn-glycerol 3-phosphate
Step 3 of 3: phosphatidate cytidylyltransferase (EC 2.7.7.41). Genes: G7070_13480 (A0A6G7Y8P8)
  a 1,2-diacyl-sn-glycero-3-phosphate + CTP + H(+) = a CDP-1,2-diacyl-sn-glycerol + diphosphate [RHEA:16229]
